Methylamine degradation in Streptomyces spinoverrucosus

Class: One-carbon metabolism. Proteins placed by automatic annotation (unreviewed entries).

Other members. Genes: SSP24_66100 (A0A4Y3VSE7)
